IMP biosynthesis via de novo pathway in Zymoseptoria tritici ST99CH_3D7

Class: Purine metabolism. Proteins placed by automatic annotation (unreviewed entries).

Sub-pathway: IMP from 5-formamido-1-(5-phospho-D-ribosyl)imidazole-4-carboxamide
Step 1 of 1: IMP cyclohydrolase (EC 3.5.4.10); phosphoribosylaminoimidazolecarboxamide formyltransferase (EC 2.1.2.3). Genes: ZT3D7_G7475 (A0A1X7RY03)
  IMP + H2O = 5-formamido-1-(5-phospho-D-ribosyl)imidazole-4-carboxamide [RHEA:18445]
  (6R)-10-formyltetrahydrofolate + 5-amino-1-(5-phospho-beta-D-ribosyl)imidazole-4-carboxamide = 5-formamido-1-(5-phospho-D-ribosyl)imidazole-4-carboxamide + (6S)-5,6,7,8-tetrahydrofolate [RHEA:22192]

Sub-pathway: N(2)-formyl-N(1)-(5-phospho-D-ribosyl)glycinamide from N(1)-(5-phospho-D-ribosyl)glycinamide (10-formyl THF route)
Step 1 of 1: phosphoribosylglycinamide formyltransferase 1 (EC 2.1.2.2). Genes: ZT3D7_G7304 (A0A1X7RY83)
  N(1)-(5-phospho-beta-D-ribosyl)glycinamide + (6R)-10-formyltetrahydrofolate = N(2)-formyl-N(1)-(5-phospho-beta-D-ribosyl)glycinamide + (6S)-5,6,7,8-tetrahydrofolate + H(+) [RHEA:15053]

Sub-pathway: 5-amino-1-(5-phospho-D-ribosyl)imidazole from N(2)-formyl-N(1)-(5-phospho-D-ribosyl)glycinamide
Step 1 of 2: phosphoribosylformylglycinamidine synthase (EC 6.3.5.3). Genes: ZT3D7_G8679 (A0A1X7S1K3)
  N(2)-formyl-N(1)-(5-phospho-beta-D-ribosyl)glycinamide + L-glutamine + ATP + H2O = 2-formamido-N(1)-(5-O-phospho-beta-D-ribosyl)acetamidine + L-glutamate + ADP + phosphate + H(+) [RHEA:17129]
Step 2 of 2: phosphoribosylformylglycinamidine cyclo-ligase (EC 6.3.3.1). Genes: ZT3D7_G8162 (A0A1X7S054)
  2-formamido-N(1)-(5-O-phospho-beta-D-ribosyl)acetamidine + ATP = 5-amino-1-(5-phospho-beta-D-ribosyl)imidazole + ADP + phosphate + H(+) [RHEA:23032]

Sub-pathway: 5-amino-1-(5-phospho-D-ribosyl)imidazole-4-carboxylate from 5-amino-1-(5-phospho-D-ribosyl)imidazole (carboxylase route)
Step 1 of 1: phosphoribosylaminoimidazole carboxylase (EC 4.1.1.21). Genes: ZT3D7_G6991 (A0A1X7RWQ6)
  5-amino-1-(5-phospho-D-ribosyl)imidazole-4-carboxylate + H(+) = 5-amino-1-(5-phospho-beta-D-ribosyl)imidazole + CO2 [RHEA:10792]

Sub-pathway: 5-amino-1-(5-phospho-D-ribosyl)imidazole-4-carboxamide from 5-amino-1-(5-phospho-D-ribosyl)imidazole-4-carboxylate
Step 2 of 2: adenylosuccinate lyase (EC 4.3.2.2). Genes: ZT3D7_G3872 (A0A1X7RMS1)
  (2S)-2-[5-amino-1-(5-phospho-beta-D-ribosyl)imidazole-4-carboxamido]succinate = 5-amino-1-(5-phospho-beta-D-ribosyl)imidazole-4-carboxamide + fumarate [RHEA:23920]
  N(6)-(1,2-dicarboxyethyl)-AMP = fumarate + AMP [RHEA:16853]

Not placed at a step:
Member: homoserine kinase (EC 2.7.1.39). Genes: ZT3D7_G8602 (A0A1X7S1E5)
  L-homoserine + ATP = O-phospho-L-homoserine + ADP + H(+) [RHEA:13985]
Other members. Genes: ZT3D7_G5633 (A0A1X7RTA5), ZT3D7_G11342 (A0A1X7SA99)
